Pag.B03G002367.4.v3.1
Organism: Populus alba x Populus glandulosa

Ligands in cell-cell communication lists:
Pag.A01G000340.1.v3.1: listed by PlantPhoneDB; from orthologs
Pag.A06G000669.5.v3.1: listed by PlantPhoneDB; from orthologs
Pag.A06G000669.6.v3.1: listed by PlantPhoneDB; from orthologs
Pag.A06G000844.1.v3.1: listed by PlantPhoneDB; from orthologs
Pag.B06G000575.6.v3.1: listed by PlantPhoneDB; from orthologs
Pag.B06G000575.7.v3.1: listed by PlantPhoneDB; from orthologs
Pag.B06G000575.8.v3.1: listed by PlantPhoneDB; from orthologs
Pag.B12G000614.1.v3.1: listed by PlantPhoneDB; from orthologs